Galactose metabolism in Dietzia cinnamea P4
Subsystem of AGORA2 Dietzia cinnamea P4, a genome-scale metabolic model of Dietzia cinnamea P4, version 2.01. It holds 5 reactions and 4 genes.

1. 2-dehydro-3-deoxy-6-phosphogalactonate aldolase, EC 4.1.2.21
   2-Dehydro-3-deoxy-D-galactonate 6-phosphate <=> Glyceraldehyde 3-phosphate + Pyruvate  (cytosol)
   Genes: g.28335.CDS.1139

2. UTP-Glucose-1-Phosphate Uridylyltransferase, EC 2.7.7.9
   D-Glucose 1-phosphate + H+ + UTP <=> Diphosphate + UDPglucose  (cytosol)
   Genes: g.28335.CDS.2021

3. UDPglucose 4-Epimerase, EC 5.1.3.2
   UDPglucose <=> UDP-D-galactose(2-)  (cytosol)
   Genes: g.28335.CDS.1207 or g.28335.CDS.231

4. Ketohexokinase (D-Tagatose)
   ATP + D-tagatose => ADP + H+ + D-Tagatose 1-phosphate  (cytosol)

5. D-Tagatose 1-Phosphate D-Glyceraldehyde-3-Phosphate-Lyase
   D-Tagatose 1-phosphate <=> Dihydroxyacetone phosphate + D-Glyceraldehyde  (cytosol)

Genes: g.28335.CDS.1139, g.28335.CDS.2021, g.28335.CDS.1207, g.28335.CDS.231